Organism: Arabidopsis thaliana
Source: PlantRegMap

Targets with a motif in open or footprinted chromatin (98):
5PTASE13, ACA7, AP1, APG1, APL3, ARFA1E, ARR4, AT1G10980, AT1G18485, AT1G27060, AT1G30475, AT1G47497, AT1G50510, AT1G56320, AT1G60420, AT1G62490, AT1G62500, AT1G73860, AT2G15000, AT2G19850, AT2G27680, AT2G29620, AT2G38820, AT2G41550, AT2G41710,
AT2G42320, AT2G42560, AT3G05270, AT3G08840, AT3G10610, AT3G13223, AT3G13224, AT3G15040, AT3G22072, AT3G56330, AT3G56880, AT3G57980, AT3G59890, AT3G60420, AT3G62280, AT3G62735, AT4G10130, AT4G10140, AT4G14200, AT4G14230, AT4G18650, AT4G33945, AT4G39870, AT5G01365, AT5G05800,
AT5G08565, AT5G10700, AT5G17190, AT5G22320, AT5G22840, AT5G27730, AT5G40810, AT5G48650, AT5G62900, AT5G66005, AT5G67350, ATS1, ATSAC1B, AtSPO22, CaS, CCR2, CLE40, CYP707A2, DND1, E1 ALPHA, EPR1, EXO70H3, EXPA6, GAF1, GG1,
GH9A3, GIP1, GOS12, HIT1, KMS1, MSL5, Phox4, PHS1, POR C, PUP5, RBP47C, RBP47C', SECE1, SEN1, STN7, SYN2, SYTB, TIM8, TIP, TPK4, TT2, WRKY31, ZFN2

Regulon: SPL3 targets
Transcription factor gene: AT2G33810
